# External stimuli response > pathogen > effector-triggered immunity (ETI) network > EDS1-PAD4/SAG101 signalling heterodimers

Organism: Cucumis sativus L.
Source: MapMan bin assignment (PLAZA 5.0)

External stimuli response > pathogen > effector-triggered immunity (ETI) network > EDS1-PAD4/SAG101 signalling heterodimers > component EDS1 (2):
- CsaV3_1G001870
- CsaV3_4G030710

External stimuli response > pathogen > effector-triggered immunity (ETI) network > EDS1-PAD4/SAG101 signalling heterodimers > component PAD4 (1):
CsaV3_4G030710

External stimuli response > pathogen > effector-triggered immunity (ETI) network > EDS1-PAD4/SAG101 signalling heterodimers > component SAG101 (1):
CsaV3_3G042050

Identifier: 26.9.2.4
Parent bin: External stimuli response > pathogen > effector-triggered immunity (ETI) network
Child terms with annotated genes: External stimuli response > pathogen > effector-triggered immunity (ETI) network > EDS1-PAD4/SAG101 signalling heterodimers > component EDS1 (2); External stimuli response > pathogen > effector-triggered immunity (ETI) network > EDS1-PAD4/SAG101 signalling heterodimers > component PAD4 (1); External stimuli response > pathogen > effector-triggered immunity (ETI) network > EDS1-PAD4/SAG101 signalling heterodimers > component SAG101 (1)
